Pathway: Histidine metabolism - Otolemur garnettii (small-eared galago)
KEGG pathway oga00340
Organism: Otolemur garnettii (small-eared galago) (Eukaryotes > Animals > Mammals > Primates)
Projected from a reference pathway through KEGG orthologs, so not all of it need apply to this organism.
Class: Metabolism > Amino acid metabolism

Histidine degradation, histidine => N-formiminoglutamate => glutamate (module M00045, complete in this genome)
Step 1: L-Histidine => Urocanate. L-Histidine <=> Urocanate + Ammonia (R01168, EC 4.3.1.3). Catalysed by histidine ammonia-lyase: HAL (100964306).
Step 2: Urocanate => 4-Imidazolone-5-propanoate. 4-Imidazolone-5-propanoate <=> Urocanate + H2O (R02914, EC 4.2.1.49). Catalysed by urocanate hydratase: UROC1 (100950010).
Step 3: 4-Imidazolone-5-propanoate => N-Formimino-L-glutamate. 4-Imidazolone-5-propanoate + H2O <=> N-Formimino-L-glutamate (R02288, EC 3.5.2.7). Catalysed by imidazolonepropionase: AMDHD1 (100964624).
Step 4: N-Formimino-L-glutamate => N-Formyl-L-glutamate. Reaction R02286. No gene is listed for this step.
Step 5: N-Formyl-L-glutamate => L-Glutamate. Reaction R00525. No gene is listed for this step.
- Alternative to steps 4-5: N-Formimino-L-glutamate <=> L-Glutamate. 5-Formiminotetrahydrofolate + L-Glutamate <=> Tetrahydrofolate + N-Formimino-L-glutamate (R02287, EC 2.1.2.5). Catalysed by glutamate formiminotransferase / formiminotetrahydrofolate cyclodeaminase: FTCD (100958419).

Further reactions
- N(pi)-Methyl-L-histidine => beta-Alanyl-N(pi)-methyl-L-histidine. ATP + N(pi)-Methyl-L-histidine + beta-Alanine <=> ADP + Orthophosphate + beta-Alanyl-N(pi)-methyl-L-histidine (R03286, EC 6.3.2.11). Catalysed by carnosine synthase: CARNS1 (100941290).
- beta-Alanyl-N(pi)-methyl-L-histidine => N(pi)-Methyl-L-histidine. beta-Alanyl-N(pi)-methyl-L-histidine + H2O <=> beta-Alanine + N(pi)-Methyl-L-histidine (R03288, EC 3.4.13.20). Catalysed by beta-Ala-His dipeptidase: CNDP1 (100942379).
- Imidazole-4-acetaldehyde => Imidazole-4-acetate. Imidazole-4-acetaldehyde + NAD+ + H2O <=> Imidazole-4-acetate + NADH + H+ (R04065, EC 1.2.1.3). Catalysed by aldehyde dehydrogenase (NAD+): ALDH1B1 (100948065), ALDH2 (100951693), ALDH3A2 (100964249); aldehyde dehydrogenase family 9 member A1: ALDH9A1 (100940587); aldehyde dehydrogenase family 7 member A1: ALDH7A1 (100961474).
- N-Formyl-L-aspartate => L-Aspartate. N-Formyl-L-aspartate + H2O <=> Formate + L-Aspartate (R00526, EC 3.5.1.15). Catalysed by aspartoacylase: ASPA (100945616).
- L-Histidine => Carnosine. ATP + L-Histidine + beta-Alanine <=> ADP + Orthophosphate + Carnosine (R01164, EC 6.3.2.11). Catalysed by carnosine synthase: CARNS1.
- Carnosine => L-Histidine. Carnosine + H2O <=> beta-Alanine + L-Histidine (R01166, EC 3.4.13.18, 3.4.13.20). Catalysed by beta-Ala-His dipeptidase: CNDP1; cytosolic nonspecific dipeptidase: CNDP2 (100949445).
- L-Histidine => Histamine. L-Histidine <=> Histamine + CO2 (R01167, EC 4.1.1.22). Catalysed by histidine decarboxylase: HDC (100948057).
- Histamine => Imidazole-4-acetaldehyde. Histamine + Oxygen + H2O <=> Imidazole-4-acetaldehyde + Ammonia + Hydrogen peroxide (R02150, EC 1.4.3.22). Catalysed by diamine oxidase: AOC1 (100957748).
- Histamine => N-Methylhistamine. S-Adenosyl-L-methionine + Histamine <=> S-Adenosyl-L-homocysteine + N-Methylhistamine (R02155, EC 2.1.1.8). Catalysed by histamine N-methyltransferase: HNMT (100946532).
- N-Methylhistamine => Methylimidazole acetaldehyde. N-Methylhistamine + H2O + Oxygen <=> Methylimidazole acetaldehyde + Ammonia + Hydrogen peroxide (R04674, EC 1.4.3.22, 1.4.3.4). Catalysed by monoamine oxidase: MAOB (100944892), MAOA (100966845); diamine oxidase: AOC1.
- Methylimidazole acetaldehyde => Methylimidazoleacetic acid. Methylimidazole acetaldehyde + NAD+ + H2O <=> Methylimidazoleacetic acid + NADH + H+ (R04996, EC 1.2.1.5). Catalysed by aldehyde dehydrogenase (NAD(P)+): ALDH3A1 (100944092), ALDH3B1 (100963237), 100964086.
- Carnosine => beta-Alanyl-N(pi)-methyl-L-histidine. S-Adenosyl-L-methionine + Carnosine <=> S-Adenosyl-L-homocysteine + beta-Alanyl-N(pi)-methyl-L-histidine (R02144, EC 2.1.1.22). Catalysed by carnosine N-methyltransferase: CARNMT1 (100943391).

Compounds on the reference map, across all species
L-Glutamate; 2-Oxoglutarate; L-Aspartate; 5-Phospho-alpha-D-ribose 1-diphosphate; L-Histidine; Carnosine; Histamine; N-Formimino-L-glutamate; Urocanate; L-Histidinol; N-Formyl-L-aspartate; N-Formyl-L-glutamate; L-Histidinol phosphate; N(pi)-Methyl-L-histidine; beta-Alanyl-N(pi)-methyl-L-histidine; 3-(Imidazol-4-yl)-2-oxopropyl phosphate; L-Histidinal; 1-(5-Phospho-D-ribosyl)-ATP; Phosphoribosyl-AMP; Imidazole-4-acetate; Imidazol-5-yl-pyruvate; N-Formimino-L-aspartate; 4-Imidazolone-5-propanoate; 1-(5-Phosphoribosyl)imidazole-4-acetate; D-erythro-1-(Imidazol-4-yl)glycerol 3-phosphate; 1-(5'-Phosphoribosyl)-5-amino-4-imidazolecarboxamide; 5-(5-Phospho-D-ribosylaminoformimino)-1-(5-phosphoribosyl)-imidazole-4-carboxamide; N-(5'-Phospho-D-1'-ribulosylformimino)-5-amino-1-(5''-phospho-D-ribosyl)-4-imidazolecarboxamide; N-Methylhistamine; Imidazole-4-acetaldehyde; (1-Ribosylimidazole)-4-acetate; 4-Imidazolone-5-acetate; 4-(beta-Acetylaminoethyl)imidazole; Hydantoin-5-propionate; Imidazole lactate; Ergothioneine; Thiourocanic acid; 4-Oxoglutaramate; Hercynine; Methylimidazole acetaldehyde; Methylimidazoleacetic acid; N-Carbamyl-L-glutamate; Isoglutamine; Formylisoglutamine; Dihydrourocanate; S-(Hercyn-2-yl)-L-cysteine S-oxide; gamma-L-Glutamyl-S-(hercyn-2-yl)-L-cysteine S-oxide

Modules complete in this genome
- Histidine degradation, histidine => N-formiminoglutamate => glutamate (M00045)

Related pathways
- Pentose phosphate pathway; Purine metabolism; Alanine, aspartate and glutamate metabolism
